Organism: Neurospora crassa OR74A. Proteins placed by automatic annotation (unreviewed entries).

Member: tRNA 4-demethylwyosine synthase (AdoMet-dependent) (EC 4.1.3.44). Genes: NCU16769 (V5IN64)
  N(1)-methylguanosine(37) in tRNA(Phe) + pyruvate + S-adenosyl-L-methionine = 4-demethylwyosine(37) in tRNA(Phe) + 5'-deoxyadenosine + L-methionine + CO2 + H2O [RHEA:36347]
Member: tRNA(Phe) {7-[3-amino-3-(methoxycarbonyl)propyl]wyosine(37)-N}-methoxycarbonyltransferase (EC 2.3.1.231); tRNA(Phe) [7-(3-amino-3-carboxypropyl)wyosine(37)-O]-methyltransferase (EC 2.1.1.290). Genes: NCU05392 (V5IN20)
  7-[(3S)-(3-amino-3-methoxycarbonyl)propyl]wyosine(37) in tRNA(Phe) + S-adenosyl-L-methionine + CO2 = wybutosine(37) in tRNA(Phe) + S-adenosyl-L-homocysteine + 2 H(+) [RHEA:37119]
  7-[(3S)-3-amino-3-carboxypropyl]wyosine(37) in tRNA(Phe) + S-adenosyl-L-methionine = 7-[(3S)-(3-amino-3-methoxycarbonyl)propyl]wyosine(37) in tRNA(Phe) + S-adenosyl-L-homocysteine [RHEA:36903]

Pathway: wybutosine-tRNA(Phe) biosynthesis (trna modification) in Neurospora crassa OR74A.
